Heme A biosynthesis in Salipiger aestuarii

Class: Porphyrin-containing compound metabolism. Proteins placed by automatic annotation (unreviewed entries).

Sub-pathway: heme A from heme O
Step 1 of 1: heme a synthase (EC 1.17.99.9). Genes: ctaA (ATI53_102736, A0A327Y583)
  Fe(II)-heme o + 2 A + H2O = Fe(II)-heme a + 2 AH2 [RHEA:63388]
